Organism: Martelella endophytica. Proteins placed by automatic annotation (unreviewed entries).

Member: 3-deoxy-8-phosphooctulonate synthase (EC 2.5.1.55). Genes: kdsA (TM49_16640, A0A0D5LUC2)
  D-arabinose 5-phosphate + phosphoenolpyruvate + H2O = 3-deoxy-alpha-D-manno-2-octulosonate-8-phosphate + phosphate [RHEA:14053]

Pathway: lipopolysaccharide biosynthesis (bacterial outer membrane biogenesis) in Martelella endophytica.
